Organism: Genlisea aurea
Source: PlantRegMap
Method: promoter scan with the factor's binding motif, no further support

Genes with the motif in their promoter (330):
M569_10588, M569_12756, M569_07747, M569_07695, M569_13818, M569_03413, M569_14091, M569_10066, M569_09928, M569_12152, M569_00977, M569_07253, M569_01694, M569_03569, M569_07282, M569_00430, M569_12609, M569_12359, M569_04523, M569_04288, M569_16692, M569_13699, M569_00395, M569_15047, M569_07878,
M569_00326, M569_13186, M569_01838, M569_10831, M569_14115, M569_14250, M569_15195, M569_10925, M569_15213, M569_02300, M569_01802, M569_13461, M569_10647, M569_14651, M569_07150, M569_04543, M569_07317, M569_03598, M569_10896, M569_10383, M569_12639, M569_09809, M569_00988, M569_09376, M569_05484,
M569_03357, M569_11533, M569_03878, M569_03348, M569_07585, M569_04325, M569_11208, M569_17180, M569_14232, M569_10608, M569_17195, M569_06904, M569_07187, M569_01684, M569_02146, M569_07381, M569_05220, M569_00777, M569_08911, M569_09185, M569_06920, M569_16945, M569_11235, M569_09464, M569_11160,
M569_02967, M569_11117, M569_12147, M569_08216, M569_14638, M569_11514, M569_03310, M569_01945, M569_03547, M569_04111, M569_07471, M569_00468, M569_04359, M569_08751, M569_15537, M569_12896, M569_09514, M569_11145, M569_05547, M569_16973, M569_07252, M569_09413, M569_12627, M569_01647, M569_16039,
M569_17342, M569_16532, M569_06213, M569_12423, M569_11729, M569_06129, M569_10382, M569_09430, M569_10928, M569_11587, M569_14908, M569_02628, M569_08000, M569_06879, M569_09571, M569_00471, M569_11838, M569_01780, M569_10180, M569_05015, M569_07104, M569_01642, M569_00914, M569_12235, M569_17482,
M569_13079, M569_06367, M569_06797, M569_07461, M569_12292, M569_12983, M569_15175, M569_01776, M569_07772, M569_09532, M569_01680, M569_01034, M569_11765, M569_08574, M569_04063, M569_02494, M569_02190, M569_05653, M569_08828, M569_01737, M569_12762, M569_14951, M569_17462, M569_15070, M569_02069,
M569_11064, M569_01670, M569_06777, M569_09994, M569_02189, M569_09715, M569_08008, M569_11779, M569_07879, M569_17488, M569_00912, M569_01215, M569_03848, M569_00467, M569_02650, M569_12125, M569_04691, M569_02064, M569_01376, M569_04205, M569_01368, M569_10455, M569_02547, M569_12336, M569_17385,
M569_02086, M569_11381, M569_05598, M569_01884, M569_07279, M569_08525, M569_04144, M569_12182, M569_03565, M569_13421, M569_13835, M569_06099, M569_14548, M569_09649, M569_01382, M569_10617, M569_00102, M569_15001, M569_01805, M569_05489, M569_08910, M569_16089, M569_05387, M569_00813, M569_08948,
M569_16328, M569_06200, M569_11112, M569_13793, M569_16327, M569_12460, M569_12065, M569_10759, M569_10502, M569_10242, M569_05710, M569_14634, M569_00892, M569_06214, M569_00604, M569_08094, M569_16272, M569_16368, M569_05905, M569_07754, M569_09961, M569_05381, M569_00858, M569_02710, M569_06665,
M569_08567, M569_16514, M569_06880, M569_04286, M569_04693, M569_01091, M569_14336, M569_11910, M569_02068, M569_11342, M569_02313, M569_15783, M569_05102, M569_06744, M569_17603, M569_17349, M569_08900, M569_05561, M569_15904, M569_14894, M569_08093, M569_04207, M569_12249, M569_15982, M569_05645,
M569_10118, M569_02405, M569_06911, M569_00139, M569_08724, M569_04599, M569_06759, M569_02413, M569_17129, M569_00398, M569_02910, M569_07094, M569_04755, M569_00379, M569_14647, M569_11731, M569_02305, M569_03474, M569_03897, M569_11291, M569_08885, M569_14744, M569_00465, M569_14742, M569_08236,
M569_09460, M569_05081, M569_08749, M569_11671, M569_02997, M569_06878, M569_16987, M569_00088, M569_04574, M569_09290, M569_00766, M569_17107, M569_07537, M569_05064, M569_01855, M569_07773, M569_00428, M569_03954, M569_09516, M569_03738, M569_01981, M569_14863, M569_09627, M569_13810, M569_05543,
M569_08752, M569_09753, M569_01293, M569_06823, M569_00990, M569_08382, M569_08632, M569_00136, M569_06040, M569_13185, M569_14263, M569_05635, M569_09812, M569_06175, M569_15244, M569_08568, M569_10362, M569_04410, M569_15198, M569_13922, M569_17393, M569_17134, M569_11061, M569_16428, M569_08021,
M569_15984, M569_10882, M569_12150, M569_03313, M569_14883

Regulon: M569_01925 targets
